Base excision repair - Mycoplasma sp. (ex Biomphalaria glabrata)
KEGG pathway myg03410
Organism: Mycoplasma sp. (ex Biomphalaria glabrata) (Prokaryotes > Bacteria > Mycoplasmatota > Mycoplasma)
Genes are placed on KEGG's reference pathway by orthology. The organism may not use every step.
Class: Genetic Information Processing > Replication and repair

[Genes]
* ASO20_01710: hypothetical protein [K03648; EC 3.2.2.27]
* ASO20_02290: hypothetical protein [K10563; EC 3.2.2.23, 4.2.99.18]
* ASO20_01180: hypothetical protein [K01972; EC 6.5.1.2]
